Protein homeostasis > proteolysis > metallopeptidase activities > M48 families
Brachypodium distachyon, MapMan bin assignment (PLAZA 5.0)

Identifier: 19.4.5.5
Parent bin: Protein homeostasis > proteolysis > metallopeptidase activities
Child terms with annotated genes: Protein homeostasis > proteolysis > metallopeptidase activities > M48 families > zinc metalloprotease (PGM48) (1); Protein homeostasis > proteolysis > metallopeptidase activities > M48 families > zinc metalloprotease (STE24) (1); Protein homeostasis > proteolysis > metallopeptidase activities > M48 families > zinc metalloprotease (OMA1) (6)

Protein homeostasis > proteolysis > metallopeptidase activities > M48 families > zinc metalloprotease (PGM48) (1):
- Bradi2g03717

Protein homeostasis > proteolysis > metallopeptidase activities > M48 families > zinc metalloprotease (STE24) (1):
- LOC100821110 (CAAX prenyl protease 1 homolog)

Protein homeostasis > proteolysis > metallopeptidase activities > M48 families > zinc metalloprotease (OMA1) (6):
- Bradi1g22126
- Bradi1g60335
- LOC100832162 (mitochondrial metalloendopeptidase OMA1)
- LOC100832472 (mitochondrial metalloendopeptidase OMA1)
- LOC100832785 (mitochondrial metalloendopeptidase OMA1)
- LOC100846510 (beta-barrel assembly-enhancing protease)
